7-cyano-7-deazaguanine biosynthesis in Pseudidiomarina taiwanensis

Class: Purine metabolism. Proteins placed by automatic annotation (unreviewed entries).

Member: 6-carboxytetrahydropterin synthase (EC 4.1.2.50). Genes: CWI83_02180 (A0A432ZN72)
  7,8-dihydroneopterin 3'-triphosphate + H2O = 6-carboxy-5,6,7,8-tetrahydropterin + triphosphate + acetaldehyde + 2 H(+) [RHEA:27966]
Member: 7-carboxy-7-deazaguanine synthase (EC 4.3.99.3). Genes: queE (CWI83_10420, A0A432ZC73)
  6-carboxy-5,6,7,8-tetrahydropterin + H(+) = 7-carboxy-7-carbaguanine + NH4(+) [RHEA:27974]
Member: 7-cyano-7-deazaguanine synthase (EC 6.3.4.20). Genes: queC (CWI83_10425, A0A432ZC40)
  7-carboxy-7-carbaguanine + NH4(+) + 2 ATP = 7-cyano-7-carbaguanine + 2 AMP + 2 diphosphate + 2 H(+) [RHEA:27982]
